One subsystem of EMBL GEMs Nocardiopsis lucentensis DSM 44048, a genome-scale metabolic model of Nocardiopsis lucentensis DSM 44048: 7 reactions and 6 genes.
The model file names no subsystems; reactions are grouped by the subsystem or pathway that their identifiers have in BiGG, VMH, KEGG or MetaCyc, so a group may be only a fragment of its pathway.

- 4-Hydroxybenzoate + H+ + NADPH + O2 => H2O + NADP+ + 3,4-Dihydroxybenzoate in the cytosol. 4 hydroxybenzoate NADPHoxygen oxidoreductase  3 hydroxylating (EC 1.14.13.33), encoded by WP_017599807.1.
- O2 + 3,4-Dihydroxybenzoate => 2 H+ + Cis,cis-Butadiene-1,2,4-tricarboxylate in the cytosol. Protocatechuate 3 4 dioxygenase (EC 1.13.11.3), encoded by WP_017599810.1 and WP_017599811.1.
- H+ + Cis,cis-Butadiene-1,2,4-tricarboxylate => 4-Carboxymuconolactone in the cytosol. MUCCY kt (EC 5.5.1.2), encoded by WP_017599809.1.
- H+ + 4-Carboxymuconolactone => CO2 + 5-Oxo-4,5-dihydrofuran-2-acetate in the cytosol. 4CMLCL kt (EC 4.1.1.44), no gene assigned.
- H2O + 5-Oxo-4,5-dihydrofuran-2-acetate => H+ + 3-Oxoadipate in the cytosol. 3-oxoadipate enol-lactone hydrolase (EC 3.1.1.24), encoded by WP_017602056.1.
- Succinyl-CoA + 3-Oxoadipate => 3-Oxoadipyl-CoA + Succinate in the cytosol. 3-oxoadipate CoA-transferase (EC 2.8.3.6), no gene assigned.
- 3-Dehydroshikimate => H2O + 3,4-Dihydroxybenzoate in the cytosol. Dehydroshikimate dehydratase (EC 4.2.1.118), encoded by WP_026128194.1.

Subsystem: Aromatic Compounds Degradation, B Ketoadipate pathway